Glycosaminoglycan biosynthesis - chondroitin sulfate / dermatan sulfate - Pleuronectes platessa (European plaice)
KEGG pathway pplt00532
Organism: Pleuronectes platessa (European plaice) (Eukaryotes > Animals > Fishes > other Teleostei)
Genes are placed on KEGG's reference pathway by orthology. The organism may not use every step.
Class: Metabolism > Glycan biosynthesis and metabolism

Glycosaminoglycans (GAGs) are linear polysaccharide chains consisting of repeating disaccharide units and form proteglycans by covalently attaching to their core proteins. Chondroitin sulfate (CS) is a glycosaminoglycan with the disaccharide unit of beta-D-galactosamine (GalNAc) and beta-D-glucuronic acid (GlcA), and often modified with ester-linked sulfate at certain positions. Dermatan sulfate (DS) is a modified form of CS, in which a portion of D-glucuronate residues is epimerized to L-iduronates (IdoA). CS and DS are linked to serine residues in core proteins via a linkage tetrasaccharide formed by the transfer of xylose and three more residues. The assembly process of CS is initiated by transferring GalNAc residue to the linkage tetrasaccharide. The polymerization is catalyzed by bifunctional enzymes (chondroitin synthases) possessing both beta 1,3 glucuronosyltransferase and beta 1,4 N-acetylgalactosaminyltransferase activities. Chondroitin polymerization also requires the action of the chondroitin polymerizing factor. There are various O-sulfation patterns in CS and DS, where 4-O sulfation and 6-O sulfation of GalNAc and 2-O-sulfation of the uronic acids (GlcA / IdoA) are mainly found.

## Glycosaminoglycan biosynthesis, linkage tetrasaccharide (module M00057, complete in this genome)
1. [Protein]-L-serine => (Xyl)1 (Ser)1. UDP-D-xylose + [Protein]-L-serine <=> UDP + G00154 (R05925, EC 2.4.2.26). Catalysed by protein xylosyltransferase: xylt1 (128437351), 128458097, xylt2 (128458801).
2. (Xyl)1 (Ser)1 => (Gal)1 (Xyl)1 (Ser)1. UDP-D-galactose + G00154 <=> UDP + G00155 (R05926, EC 2.4.1.133). Catalysed by xylosylprotein 4-beta-galactosyltransferase: b4galt7 (128445957).
3. (Gal)1 (Xyl)1 (Ser)1 => (Gal)2 (Xyl)1 (Ser)1. UDP-D-galactose + G00155 <=> UDP + G00156 (R05927, EC 2.4.1.134). Catalysed by galactosylxylosylprotein 3-beta-galactosyltransferase: b3galt6 (128425781).
4. (Gal)2 (Xyl)1 (Ser)1 => (Gal)2 (GlcA)1 (Xyl)1 (Ser)1. UDP-D-glucuronate + G00156 <=> UDP + G00157 (R05928, EC 2.4.1.135). Catalysed by galactosylgalactosylxylosylprotein 3-beta-glucuronosyltransferase 3: b3gat3 (128429912).

## Glycosaminoglycan biosynthesis, chondroitin sulfate backbone (module M00058, complete in this genome)
1. (Gal)2 (GlcA)1 (Xyl)1 (Ser)1 => (Gal)2 (GalNAc)1 (GlcA)1 (Xyl)1 (Ser)1. UDP-N-acetyl-D-galactosamine + G00157 <=> UDP + G00158 (R05929, EC 2.4.1.174). Catalysed by chondroitin sulfate N-acetylgalactosaminyltransferase 1/2: csgalnact1a (128425036), 128438277, csgalnact2 (128453263).
2. (Gal)2 (GalNAc)1 (GlcA)1 (Xyl)1 (Ser)1 => (Gal)2 (GalNAc)1 (GlcA)2 (Xyl)1 (Ser)1. UDP-D-glucuronate + G00158 <=> UDP + G00159 (R05931, EC 2.4.1.226). Catalysed by chondroitin polymerizing factor: chpfa (128455467); chondroitin polymerizing factor 2: chpf2 (128425626); chondroitin sulfate synthase: chsy3 (128425115), chsy1 (128441705).
3. (Gal)2 (GalNAc)1 (GlcA)2 (Xyl)1 (Ser)1 => (Gal)2 (GalNAc)2 (GlcA)2 (Xyl)1 (Ser)1. UDP-N-acetyl-D-galactosamine + G00159 <=> UDP + G00160 (R05932, EC 2.4.1.175). Catalysed by chondroitin polymerizing factor: chpfa; chondroitin sulfate synthase: chsy3, chsy1.

## Further reactions
- Chondroitin <=> Dermatan (R04104, EC 5.1.3.19). Catalysed by chondroitin-glucuronate 5-epimerase: 128425957, dse (128459959).

## Other genes on the map
- chst11 (128429088): carbohydrate sulfotransferase 11 isoform X1 [K01017; EC 2.8.2.5]
- 128442278: carbohydrate sulfotransferase 11 isoform X1 [K01017; EC 2.8.2.5]
- 128460089: carbohydrate sulfotransferase 11 [K01017; EC 2.8.2.5]
- 128426472: carbohydrate sulfotransferase 3 [K01020; EC 2.8.2.17]
- chst3a (128453444): carbohydrate sulfotransferase 3a [K01020; EC 2.8.2.17]
- usta (128459806): dermatan/chondrotin sulfate uronyl 2-O-sulfotransferase UST [K03193; EC 2.8.2.-]
- 128430006: carbohydrate sulfotransferase 12 [K04742; EC 2.8.2.5]
- 128430007: carbohydrate sulfotransferase 12 [K04742; EC 2.8.2.5]
- 128430535: carbohydrate sulfotransferase 12 [K04742; EC 2.8.2.5]
- 128430536: carbohydrate sulfotransferase 12-like [K04742; EC 2.8.2.5]
- 128430537: carbohydrate sulfotransferase 12-like [K04742; EC 2.8.2.5]
- 128430538: carbohydrate sulfotransferase 12-like [K04742; EC 2.8.2.5]
- 128430541: carbohydrate sulfotransferase 12 [K04742; EC 2.8.2.5]
- 128430543: carbohydrate sulfotransferase 12-like [K04742; EC 2.8.2.5]
- chst12a (128458849): carbohydrate sulfotransferase 12 [K04742; EC 2.8.2.5]
- chst7 (128447649): carbohydrate sulfotransferase 7 [K04743; EC 2.8.2.17]
- chst14 (128448123): carbohydrate sulfotransferase 14 [K08105; EC 2.8.2.35]
- chst15a (128427348): carbohydrate sulfotransferase 15 [K08106; EC 2.8.2.33]
- 128442905: carbohydrate sulfotransferase 15 [K08106; EC 2.8.2.33]

## Modules complete in this genome
- Glycosaminoglycan biosynthesis, linkage tetrasaccharide (M00057)
- Glycosaminoglycan biosynthesis, chondroitin sulfate backbone (M00058)
